MapMan bin: RNA processing > RNA 5'-end capping > mRNA cap methyltransferase
Species: Zostera marina
Database: MapMan bin assignment (PLAZA 5.0)
Identifier: 16.1.2
Parent bin: RNA processing > RNA 5'-end capping

Genes assigned to this bin (2):
- Zosma03g02780
- Zosma05g03510
